Phosphatidylethanolamine biosynthesis in Ceratitis capitata

Class: Phospholipid metabolism. Proteins placed by automatic annotation (unreviewed entries).

Sub-pathway: phosphatidylethanolamine from CDP-diacylglycerol
Step 2 of 2: phosphatidylserine decarboxylase (EC 4.1.1.65). Genes: PISD (W8AZA7)
  a 1,2-diacyl-sn-glycero-3-phospho-L-serine + H(+) = a 1,2-diacyl-sn-glycero-3-phosphoethanolamine + CO2 [RHEA:20828]

Not placed at a step:
Other members. Genes: PCY2 (W8AK10), CCAP1982_LOCUS2678 (A0A811U4F2)
